A KEGG organism pathway
Organism: Candidatus Velamenicoccus archaeovorus (Prokaryotes > Bacteria > Omnitrophota > Velamenicoccus)
Projected from a reference pathway through KEGG orthologs, so not all of it need apply to this organism.
Only part of this genome's gene assignments is listed here.

[Reactions]
L-Aspartate => 4-Phospho-L-aspartate. ATP + L-Aspartate <=> ADP + 4-Phospho-L-aspartate (R00480, EC 2.7.2.4). Catalysed by aspartate kinase: BU251_04785.
Pyruvate + L-Aspartate 4-semialdehyde => (2S,4S)-4-Hydroxy-2,3,4,5-tetrahydrodipicolinate. L-Aspartate 4-semialdehyde + Pyruvate <=> (2S,4S)-4-Hydroxy-2,3,4,5-tetrahydrodipicolinate + H2O (R10147, EC 4.3.3.7). Catalysed by 4-hydroxy-tetrahydrodipicolinate synthase: BU251_05300.
(2S,4S)-4-Hydroxy-2,3,4,5-tetrahydrodipicolinate => 2,3,4,5-Tetrahydrodipicolinate. 2,3,4,5-Tetrahydrodipicolinate + NAD+ + H2O <=> (2S,4S)-4-Hydroxy-2,3,4,5-tetrahydrodipicolinate + NADH + H+ (R04198, EC 1.17.1.8). Catalysed by 4-hydroxy-tetrahydrodipicolinate reductase: BU251_05295.
(2S,4S)-4-Hydroxy-2,3,4,5-tetrahydrodipicolinate => 2,3,4,5-Tetrahydrodipicolinate. 2,3,4,5-Tetrahydrodipicolinate + NADP+ + H2O <=> (2S,4S)-4-Hydroxy-2,3,4,5-tetrahydrodipicolinate + NADPH + H+ (R04199, EC 1.17.1.8). Catalysed by 4-hydroxy-tetrahydrodipicolinate reductase: BU251_05295.

[Other genes on the map]
BU251_05370: aspartate-semialdehyde dehydrogenase [K00133; EC 1.2.1.11]

Name of this pathway: Monobactam biosynthesis - Candidatus Velamenicoccus archaeovorus
KEGG pathway vai00261
Class: Metabolism > Biosynthesis of other secondary metabolites
